Murein Biosynthesis in Algibacter pectinivorans DSM 25730
Subsystem of EMBL GEMs Algibacter pectinivorans DSM 25730, a genome-scale metabolic model of Algibacter pectinivorans DSM 25730. It holds 9 reactions and 6 genes.
The model file names no subsystems; reactions are grouped by the subsystem or pathway that their identifiers have in BiGG, VMH, KEGG or MetaCyc, so a group may be only a fragment of its pathway.

reaction | equation | compartment | EC | gene rule | PMID
MDDCP5pp: Murein D,D-carboxypeptidase (murein5p3p) (periplasm) | H2O + Two linked disacharide pentapeptide and tripeptide murein units (uncrosslinked, middle of chain) -> D-Alanine + Two linked disacharide tetrapeptide and tripeptide murein units (uncrosslinked, middle of chain) | periplasm | 3.4.16.4 | - | -
MPTG: Murein polymerizing transglycosylase | 2 Undecaprenyl-diphospho-N-acetylmuramoyl-(N-acetylglucosamine)-L-ala-D-glu-meso-2,6-diaminopimeloyl-D-ala-D-ala [cytosol] -> 2 H+ [cytosol] + 2 Undecaprenyl diphosphate [cytosol] + Two linked disacharide pentapeptide murein units (uncrosslinked, middle of chain) [periplasm] | several | - | WP_092848907.1 or WP_092849206.1 or WP_092849625.1 or WP_092849884.1 or WP_092851359.1 | -
MCTP1App: Murein crosslinking transpeptidase 1A:(A2pm->D-ala) (periplasm) | Two linked disacharide pentapeptide murein units (uncrosslinked, middle of chain) -> D-Alanine + Two disacharide linked murein units, pentapeptide crosslinked tetrapeptide (A2pm->D-ala) (middle of chain) | periplasm | - | WP_092848907.1 or WP_092851109.1 | -
MDDCP1pp: Murein D,D-carboxypeptidase (murein5px4p) (periplasm) | H2O + Two disacharide linked murein units, pentapeptide crosslinked tetrapeptide (A2pm->D-ala) (middle of chain) -> D-Alanine + Two disacharide linked murein units, tetrapeptide corsslinked tetrapeptide (A2pm->D-ala) (middle of chain) | periplasm | 3.4.16.4 | - | -
MCTP1Bpp: Murein crosslinking transpeptidase 1B:(A2pm->A2pm) (periplasm) | Two linked disacharide pentapeptide murein units (uncrosslinked, middle of chain) -> D-Alanyl-D-alanine + Two disacharide linked murein units, pentapeptide corsslinked tripeptide (A2pm->A2pm) (middle of chain) | periplasm | - | WP_092848907.1 or WP_092851109.1 | -
MLDCP3App: Murein L,D-carboxypeptidase (murein5px3p) (periplasm) | H2O + Two disacharide linked murein units, pentapeptide corsslinked tripeptide (A2pm->A2pm) (middle of chain) -> D-Alanyl-D-alanine + Two disacharide linked murein units, tripeptide crosslinked tripeptide (A2pm->A2pm) (middle of chain) | periplasm | 3.4.17.13 | - | -
MPTG2: Murein polymerizing transglycosylase 2 (three linked units) | Undecaprenyl-diphospho-N-acetylmuramoyl-(N-acetylglucosamine)-L-ala-D-glu-meso-2,6-diaminopimeloyl-D-ala-D-ala [cytosol] + Two linked disacharide pentapeptide murein units (uncrosslinked, middle of chain) [periplasm] -> H+ [cytosol] + Undecaprenyl diphosphate [cytosol] + Three linked disacharide pentapeptide murein units (uncrosslinked, middle of chain) [periplasm] | several | - | WP_092848907.1 or WP_092849625.1 or WP_092849884.1 | -
MCTP2App: Murein crosslinking transpeptidase 1A:(A2pm->D-ala) (periplasm) | Three linked disacharide pentapeptide murein units (uncrosslinked, middle of chain) -> 2 D-Alanine + Three disacharide linked murein units (pentapeptide crosslinked tetrapeptide (A2pm->D-ala) tetrapeptide corsslinked tetrapeptide (A2pm->D-ala)) (middle of chain) | periplasm | - | WP_092848907.1 or WP_092851109.1 | -
MDDCP2pp: Murein D,D-carboxypeptidase (murein5px4px4p) (periplasm) | H2O + Three disacharide linked murein units (pentapeptide crosslinked tetrapeptide (A2pm->D-ala) tetrapeptide corsslinked tetrapeptide (A2pm->D-ala)) (middle of chain) -> D-Alanine + Three disacharide linked murein units (tetrapeptide crosslinked tetrapeptide (A2pm->D-ala) & tetrapeptide corsslinked tetrapeptide (A2pm->D-ala)) (middle of chain) | periplasm | 3.4.16.4 | - | -

Genes: WP_092848907.1, WP_092851109.1, WP_092849206.1, WP_092849625.1, WP_092849884.1, WP_092851359.1